# Galactose metabolism - Pseudorhodobacter turbinis
KEGG pathway pseb00052
Organism: Pseudorhodobacter turbinis (Prokaryotes > Bacteria > Alphaproteobacteria > Pseudorhodobacter)
Derived from the reference map by orthology, which does not show that the pathway is active here.
Class: Metabolism > Carbohydrate metabolism

Reactions:
* UDP-alpha-D-galactose <=> UDP-glucose. UDP-glucose <=> UDP-alpha-D-galactose (R00291, EC 5.1.3.2). Catalysed by UDP-glucose 4-epimerase: galE (EOK75_04925).
* 2-Dehydro-3-deoxy-D-galactonate => 2-Dehydro-3-deoxy-6-phospho-D-galactonate. ATP + 2-Dehydro-3-deoxy-D-galactonate <=> ADP + 2-Dehydro-3-deoxy-6-phospho-D-galactonate (R03387, EC 2.7.1.58). Catalysed by 2-dehydro-3-deoxygalactonokinase: EOK75_10855.
* Galactitol => D-Tagatose. Galactitol + NAD+ <=> D-Tagatose + NADH + H+ (R02928, EC 1.1.1.16). Catalysed by galactitol 2-dehydrogenase / sorbitol dehydrogenase: EOK75_15730.
* alpha-D-Glucose <=> alpha-D-Glucose 6-phosphate. ATP + alpha-D-Glucose <=> ADP + alpha-D-Glucose 6-phosphate (R01786, EC 2.7.1.2). Catalysed by glucokinase: EOK75_13590.
* D-Glucose 1-phosphate <=> UDP-glucose. UTP + D-Glucose 1-phosphate <=> Diphosphate + UDP-glucose (R00289, EC 2.7.7.9). Catalysed by UTP--glucose-1-phosphate uridylyltransferase: galU (EOK75_10350).
* D-Glucose 1-phosphate <=> alpha-D-Glucose 6-phosphate (R00959, EC 5.4.2.2). Catalysed by phosphoglucomutase: EOK75_13585.
